Organism: Paenibacillus yonginensis. Proteins placed by automatic annotation (unreviewed entries).

Member: N-acylneuraminate cytidylyltransferase (EC 2.7.7.43). Genes: AWM70_17105 (A0A1B1N3R8)
  an N-acylneuraminate + CTP = a CMP-N-acyl-beta-neuraminate + diphosphate [RHEA:11344]

Pathway: N-acetylneuraminate metabolism (amino-sugar metabolism) in Paenibacillus yonginensis.
